IMP biosynthesis via de novo pathway in Romboutsia ilealis

Class: Purine metabolism. Proteins placed by automatic annotation (unreviewed entries).

Sub-pathway: IMP from 5-formamido-1-(5-phospho-D-ribosyl)imidazole-4-carboxamide
Step 1 of 1: IMP cyclohydrolase (EC 3.5.4.10); phosphoribosylaminoimidazolecarboxamide formyltransferase (EC 2.1.2.3). Genes: purH (CRIB_2284, A0A1V1I5K3)
  IMP + H2O = 5-formamido-1-(5-phospho-D-ribosyl)imidazole-4-carboxamide [RHEA:18445]
  (6R)-10-formyltetrahydrofolate + 5-amino-1-(5-phospho-beta-D-ribosyl)imidazole-4-carboxamide = 5-formamido-1-(5-phospho-D-ribosyl)imidazole-4-carboxamide + (6S)-5,6,7,8-tetrahydrofolate [RHEA:22192]

Sub-pathway: N(1)-(5-phospho-D-ribosyl)glycinamide from 5-phospho-alpha-D-ribose 1-diphosphate
Step 1 of 2: amidophosphoribosyltransferase (EC 2.4.2.14). Genes: purF (CRIB_2287, A0A1V1I438)
  5-phospho-beta-D-ribosylamine + L-glutamate + diphosphate = 5-phospho-alpha-D-ribose 1-diphosphate + L-glutamine + H2O [RHEA:14905]
Step 2 of 2: phosphoribosylamine--glycine ligase (EC 6.3.4.13). Genes: purD (CRIB_2283, A0A1V1I430)
  5-phospho-beta-D-ribosylamine + glycine + ATP = N(1)-(5-phospho-beta-D-ribosyl)glycinamide + ADP + phosphate + H(+) [RHEA:17453]

Sub-pathway: N(2)-formyl-N(1)-(5-phospho-D-ribosyl)glycinamide from N(1)-(5-phospho-D-ribosyl)glycinamide (10-formyl THF route)
Step 1 of 1: phosphoribosylglycinamide formyltransferase 1 (EC 2.1.2.2). Genes: purN (CRIB_2285, A0A1V1I3T9)
  N(1)-(5-phospho-beta-D-ribosyl)glycinamide + (6R)-10-formyltetrahydrofolate = N(2)-formyl-N(1)-(5-phospho-beta-D-ribosyl)glycinamide + (6S)-5,6,7,8-tetrahydrofolate + H(+) [RHEA:15053]

Sub-pathway: 5-amino-1-(5-phospho-D-ribosyl)imidazole from N(2)-formyl-N(1)-(5-phospho-D-ribosyl)glycinamide
Step 2 of 2: phosphoribosylformylglycinamidine cyclo-ligase (EC 6.3.3.1). Genes: purM (CRIB_2286, A0A1V1I3U3)
  2-formamido-N(1)-(5-O-phospho-beta-D-ribosyl)acetamidine + ATP = 5-amino-1-(5-phospho-beta-D-ribosyl)imidazole + ADP + phosphate + H(+) [RHEA:23032]

Sub-pathway: 5-amino-1-(5-phospho-D-ribosyl)imidazole-4-carboxylate from 5-amino-1-(5-phospho-D-ribosyl)imidazole (N5-CAIR route)
Step 2 of 2: 5-(carboxyamino)imidazole ribonucleotide mutase (EC 5.4.99.18). Genes: purE (CRIB_2289, A0A1V1I416)
  5-carboxyamino-1-(5-phospho-D-ribosyl)imidazole + H(+) = 5-amino-1-(5-phospho-D-ribosyl)imidazole-4-carboxylate [RHEA:13193]

Sub-pathway: 5-amino-1-(5-phospho-D-ribosyl)imidazole-4-carboxamide from 5-amino-1-(5-phospho-D-ribosyl)imidazole-4-carboxylate
Step 1 of 2: phosphoribosylaminoimidazolesuccinocarboxamide synthase (EC 6.3.2.6). Genes: purC (CRIB_2288, A0A1V1I3V1)
  5-amino-1-(5-phospho-D-ribosyl)imidazole-4-carboxylate + L-aspartate + ATP = (2S)-2-[5-amino-1-(5-phospho-beta-D-ribosyl)imidazole-4-carboxamido]succinate + ADP + phosphate + 2 H(+) [RHEA:22628]
Step 2 of 2: adenylosuccinate lyase (EC 4.3.2.2). Genes: CRIB_1785 (A0A1V1I2B2)
  N(6)-(1,2-dicarboxyethyl)-AMP = fumarate + AMP [RHEA:16853]
  (2S)-2-[5-amino-1-(5-phospho-beta-D-ribosyl)imidazole-4-carboxamido]succinate = 5-amino-1-(5-phospho-beta-D-ribosyl)imidazole-4-carboxamide + fumarate [RHEA:23920]
